L-tryptophan biosynthesis in Metarhizium acridum CQMa 102

Class: Amino-acid biosynthesis. Proteins placed by automatic annotation (unreviewed entries).

Sub-pathway: L-tryptophan from chorismate
Step 4 of 5: indole-3-glycerol-phosphate synthase (EC 4.1.1.48); phosphoribosylanthranilate isomerase (EC 5.3.1.24); anthranilate synthase (EC 4.1.3.27). Genes: MAC_04992 (E9E5B6)
  1-(2-carboxyphenylamino)-1-deoxy-D-ribulose 5-phosphate + H(+) = (1S,2R)-1-C-(indol-3-yl)glycerol 3-phosphate + CO2 + H2O [RHEA:23476]
  N-(5-phospho-beta-D-ribosyl)anthranilate = 1-(2-carboxyphenylamino)-1-deoxy-D-ribulose 5-phosphate [RHEA:21540]
  chorismate + L-glutamine = anthranilate + pyruvate + L-glutamate + H(+) [RHEA:21732]
Step 5 of 5: tryptophan synthase (EC 4.2.1.20). Genes: MAC_08766 (E9EFW8)
  (1S,2R)-1-C-(indol-3-yl)glycerol 3-phosphate + L-serine = D-glyceraldehyde 3-phosphate + L-tryptophan + H2O [RHEA:10532]

Not placed at a step:
Other members. Genes: MAC_06512 (E9E9G4)
